Organism: Digitaria exilis
Source: MapMan bin assignment (PLAZA 5.0)

Genes assigned to this bin (2):
- Dexi9A01G0046570
- Dexi9B01G0045910

MapMan bin: Photosynthesis > photophosphorylation > chlororespiration > NADH dehydrogenase-like (NDH) complex > subcomplex B > component PnsB2/NDF2
Identifier: 1.1.8.1.3.2
Parent bin: Photosynthesis > photophosphorylation > chlororespiration > NADH dehydrogenase-like (NDH) complex > subcomplex B
